FMN biosynthesis in Andreesenella acetica

Class: Cofactor biosynthesis. Proteins placed by automatic annotation (unreviewed entries).

Sub-pathway: FMN from riboflavin (ATP route)
Step 1 of 1: riboflavin kinase (EC 2.7.1.26); FAD synthase (EC 2.7.7.2). Genes: ribF (CACET_c19810, A0A0D8I6L6)
  riboflavin + ATP = FMN + ADP + H(+) [RHEA:14357]
  FMN + ATP + H(+) = FAD + diphosphate [RHEA:17237]
